Organism: Bacillus velezensis FZB42. Proteins placed by automatic annotation (unreviewed entries).

Other members. Genes: RBAM_019070 (A7Z5J3)

Pathway: hopanoid biosynthesis (secondary metabolite biosynthesis) in Bacillus velezensis FZB42.
